Vesicle trafficking > post-Golgi trafficking > vesicle tethering > Golgin-mediated tethering > golgin (GC6)
Acer truncatum, MapMan bin assignment (PLAZA 5.0)

Identifier: 22.3.4.10.7
Parent bin: Vesicle trafficking > post-Golgi trafficking > vesicle tethering > Golgin-mediated tethering

Genes assigned to this bin (1):
- Atru.chr6.2426
